A KEGG organism pathway
Organism: Chondrocystis sp. NIES-4102 (Prokaryotes > Bacteria > Cyanobacteriota > Chondrocystis)
The steps and any description are KEGG's general ones. This genome's genes are matched to them by orthology.

[Reaction sequence 1]
Step 1: GTP => Formamidopyrimidine nucleoside triphosphate. GTP + H2O <=> Formamidopyrimidine nucleoside triphosphate (R00428, EC 3.5.4.16). Catalysed by GTP cyclohydrolase IA: NIES4102_20130.
Step 2: Formamidopyrimidine nucleoside triphosphate => 2,5-Diaminopyrimidine nucleoside triphosphate. Formamidopyrimidine nucleoside triphosphate + H2O <=> 2,5-Diaminopyrimidine nucleoside triphosphate + Formate (R05046, EC 3.5.4.16). Catalysed by GTP cyclohydrolase IA: NIES4102_20130.
Step 3: 2,5-Diaminopyrimidine nucleoside triphosphate <=> 2,5-Diamino-6-(5'-triphosphoryl-3',4'-trihydroxy-2'-oxopentyl)-amino-4-oxopyrimidine (R05048, EC 3.5.4.16). Catalysed by GTP cyclohydrolase IA: NIES4102_20130.
Step 4: 2,5-Diamino-6-(5'-triphosphoryl-3',4'-trihydroxy-2'-oxopentyl)-amino-4-oxopyrimidine => 7,8-Dihydroneopterin 3'-triphosphate. 7,8-Dihydroneopterin 3'-triphosphate + H2O <=> 2,5-Diamino-6-(5'-triphosphoryl-3',4'-trihydroxy-2'-oxopentyl)-amino-4-oxopyrimidine (R04639, EC 3.5.4.16). Catalysed by GTP cyclohydrolase IA: NIES4102_20130.
Step 5: 7,8-Dihydroneopterin 3'-triphosphate => 6-Carboxy-5,6,7,8-tetrahydropterin. 7,8-Dihydroneopterin 3'-triphosphate + H2O <=> 6-Carboxy-5,6,7,8-tetrahydropterin + Acetaldehyde + Triphosphate (R09959, EC 4.1.2.50). Catalysed by 6-pyruvoyltetrahydropterin/6-carboxytetrahydropterin synthase: NIES4102_27750.
Step 6: 6-Carboxy-5,6,7,8-tetrahydropterin => 7-Carboxy-7-carbaguanine. 6-Carboxy-5,6,7,8-tetrahydropterin <=> 7-Carboxy-7-carbaguanine + Ammonia (R10002, EC 4.3.99.3). Catalysed by 7-carboxy-7-deazaguanine synthase: NIES4102_37410.
Step 7: 7-Carboxy-7-carbaguanine => 7-Cyano-7-carbaguanine. 2 ATP + Ammonia + 7-Carboxy-7-carbaguanine <=> 2 AMP + 2 Diphosphate + 7-Cyano-7-carbaguanine (R09978, EC 6.3.4.20). Catalysed by 7-cyano-7-deazaguanine synthase: NIES4102_16820.
Step 8: 7-Cyano-7-carbaguanine => 7-Aminomethyl-7-carbaguanine. 7-Aminomethyl-7-carbaguanine + 2 NADP+ <=> 7-Cyano-7-carbaguanine + 2 NADPH + 2 H+ (R07605, EC 1.7.1.13). Catalysed by 7-cyano-7-deazaguanine reductase: NIES4102_31900.

[Reaction sequence 2]
Step 1: GTP => (8S)-3',8-Cyclo-7,8-dihydroguanosine 5'-triphosphate. GTP + S-Adenosyl-L-methionine + Reduced acceptor <=> (8S)-3',8-Cyclo-7,8-dihydroguanosine 5'-triphosphate + 5'-Deoxyadenosine + L-Methionine + Acceptor (R09394, EC 4.1.99.22). Catalysed by GTP 3',8-cyclase: NIES4102_31400.
Step 2: (8S)-3',8-Cyclo-7,8-dihydroguanosine 5'-triphosphate => Precursor Z. (8S)-3',8-Cyclo-7,8-dihydroguanosine 5'-triphosphate + H2O <=> Precursor Z + Diphosphate (R11372, EC 4.6.1.17). Catalysed by cyclic pyranopterin monophosphate synthase: NIES4102_07670.
Step 3: Precursor Z => Molybdopterin. Precursor Z + 2 Thiocarboxy-[sulfur-carrier protein] <=> Molybdopterin + 2 Sulfur-carrier protein (R09395, EC 2.8.1.12). Catalysed by molybdopterin synthase catalytic subunit: NIES4102_33420.
Step 4: Molybdopterin => Adenylated molybdopterin. ATP + Molybdopterin <=> Diphosphate + Adenylated molybdopterin (R09726, EC 2.7.7.75). Catalysed by molybdopterin adenylyltransferase: moaB1 (NIES4102_18000).
Step 5: Adenylated molybdopterin => Molybdoenzyme molybdenum cofactor. Adenylated molybdopterin + Molybdate <=> Molybdoenzyme molybdenum cofactor + AMP + H2O (R09735, EC 2.10.1.1). Catalysed by molybdopterin molybdotransferase: NIES4102_15610.

[Reaction sequence 3 (genes listed for only part of it)]
Step 1: GTP => Formamidopyrimidine nucleoside triphosphate. Reaction R00428 (NIES4102_20130), as in step 1 of reaction sequence 1.
Step 2: Formamidopyrimidine nucleoside triphosphate => 2,5-Diaminopyrimidine nucleoside triphosphate. Reaction R05046 (NIES4102_20130), as in step 2 of reaction sequence 1.
Step 3: 2,5-Diaminopyrimidine nucleoside triphosphate => 2,5-Diamino-6-(5'-triphosphoryl-3',4'-trihydroxy-2'-oxopentyl)-amino-4-oxopyrimidine. Reaction R05048 (NIES4102_20130), as in step 3 of reaction sequence 1.
Step 4: 2,5-Diamino-6-(5'-triphosphoryl-3',4'-trihydroxy-2'-oxopentyl)-amino-4-oxopyrimidine => 7,8-Dihydroneopterin 3'-triphosphate. Reaction R04639 (NIES4102_20130), as in step 4 of reaction sequence 1.
Step 5: 7,8-Dihydroneopterin 3'-triphosphate => Dihydroneopterin phosphate. Reaction R04638. No gene is listed for this step.
Step 6: Dihydroneopterin phosphate => 7,8-Dihydroneopterin. Reaction R04621. No gene is listed for this step.
Step 7: 7,8-Dihydroneopterin => 6-(Hydroxymethyl)-7,8-dihydropterin. 7,8-Dihydroneopterin <=> Glycolaldehyde + 6-(Hydroxymethyl)-7,8-dihydropterin (R03504, EC 4.1.2.25). Catalysed by 7,8-dihydroneopterin aldolase/epimerase/oxygenase: NIES4102_10710.
Step 8: 6-(Hydroxymethyl)-7,8-dihydropterin => 6-Hydroxymethyl-7,8-dihydropterin diphosphate. ATP + 6-(Hydroxymethyl)-7,8-dihydropterin <=> AMP + 6-Hydroxymethyl-7,8-dihydropterin diphosphate (R03503, EC 2.7.6.3). Catalysed by 2-amino-4-hydroxy-6-hydroxymethyldihydropteridine diphosphokinase: NIES4102_00770.
Step 9: From the product of step 7: 6-(Hydroxymethyl)-7,8-dihydropterin => Dihydropteroate. 6-(Hydroxymethyl)-7,8-dihydropterin + 4-Aminobenzoate <=> Dihydropteroate + H2O (R03066, EC 2.5.1.15). Catalysed by dihydropteroate synthase: folP (NIES4102_37420).
Step 10: From the product of step 8: 6-Hydroxymethyl-7,8-dihydropterin diphosphate => Dihydropteroate. 6-Hydroxymethyl-7,8-dihydropterin diphosphate + 4-Aminobenzoate <=> Diphosphate + Dihydropteroate (R03067, EC 2.5.1.15). Catalysed by dihydropteroate synthase: folP.
Step 11: Dihydropteroate => Dihydrofolate. ATP + Dihydropteroate + L-Glutamate <=> ADP + Orthophosphate + Dihydrofolate (R02237, EC 6.3.2.12, 6.3.2.17). Catalysed by dihydrofolate synthase / folylpolyglutamate synthase: folC (NIES4102_21910).
Step 12: Dihydrofolate <=> Tetrahydrofolate. Reaction R00936 or R00939. No gene is listed for this step.

[Further reactions]
  GTP => 2,5-Diamino-6-(5-phospho-D-ribosylamino)pyrimidin-4(3H)-one. GTP + 4 H2O <=> Formate + 2,5-Diamino-6-(5-phospho-D-ribosylamino)pyrimidin-4(3H)-one + 2 Orthophosphate (R00425, EC 3.5.4.25). Catalysed by 3,4-dihydroxy 2-butanone 4-phosphate synthase / GTP cyclohydrolase II: NIES4102_37550.
  7,8-Dihydroneopterin 3'-triphosphate => 6-Pyruvoyltetrahydropterin. 7,8-Dihydroneopterin 3'-triphosphate <=> 6-Pyruvoyltetrahydropterin + Triphosphate (R04286, EC 4.2.3.12). Catalysed by 6-pyruvoyltetrahydropterin/6-carboxytetrahydropterin synthase: NIES4102_27750.
  7,8-Dihydroneopterin => 7,8-Dihydroxanthopterin. 7,8-Dihydroneopterin + Oxygen <=> 7,8-Dihydroxanthopterin + Formate + Glycolaldehyde (R11037, EC 1.13.11.81). Catalysed by 7,8-dihydroneopterin aldolase/epimerase/oxygenase: NIES4102_10710.
  7,8-Dihydroneopterin <=> 7,8-Dihydromonapterin (R11073, EC 5.1.99.8). Catalysed by 7,8-dihydroneopterin aldolase/epimerase/oxygenase: NIES4102_10710.
  Tetrahydrofolate <=> THF-L-glutamate. ATP + Tetrahydrofolate + L-Glutamate <=> ADP + Orthophosphate + THF-L-glutamate (R00942, EC 6.3.2.17). Catalysed by dihydrofolate synthase / folylpolyglutamate synthase: folC.
  4a-Hydroxytetrahydrobiopterin => Dihydrobiopterin. 4a-Hydroxytetrahydrobiopterin <=> Dihydrobiopterin + H2O (R04734, EC 4.2.1.96). Catalysed by 4a-hydroxytetrahydrobiopterin dehydratase: NIES4102_21950, phhB (NIES4102_36300).
  Molybdoenzyme molybdenum cofactor => Guanylyl molybdenum cofactor. Molybdoenzyme molybdenum cofactor + GTP <=> Guanylyl molybdenum cofactor + Diphosphate (R11581, EC 2.7.7.77). Catalysed by molybdenum cofactor guanylyltransferase: NIES4102_32930.
  Chorismate => 4-Amino-4-deoxychorismate. Chorismate + L-Glutamine <=> 4-Amino-4-deoxychorismate + L-Glutamate (R01716, EC 2.6.1.85). Catalysed by para-aminobenzoate synthetase component I: NIES4102_09430.
  4-Amino-4-deoxychorismate => 4-Aminobenzoate. 4-Amino-4-deoxychorismate <=> 4-Aminobenzoate + Pyruvate (R05553, EC 4.1.3.38). Catalysed by 4-amino-4-deoxychorismate lyase: NIES4102_11260.
  THF-polyglutamate <=> THF-polyglutamate. ATP + THF-polyglutamate(n) + L-Glutamate <=> ADP + Orthophosphate + THF-polyglutamate(n+1) (R04241, EC 6.3.2.17). Catalysed by dihydrofolate synthase / folylpolyglutamate synthase: folC.

The pathway described above: Folate biosynthesis - Chondrocystis sp. NIES-4102
KEGG pathway chon00790
Class: Metabolism > Metabolism of cofactors and vitamins

[Modules complete in this genome]
  Molybdenum cofactor biosynthesis, GTP => molybdenum cofactor (M00880)
  PreQ1 biosynthesis, GTP => 7-Aminomethyl-7-deazaguanine (M00988)
